Myo-inositol biosynthesis in Polarella glacialis

Class: Polyol metabolism. Proteins placed by automatic annotation (unreviewed entries).

Sub-pathway: myo-inositol from D-glucose 6-phosphate
Step 1 of 2: inositol-3-phosphate synthase (EC 5.5.1.4). Genes: PGLA1383_LOCUS2017 (A0A813DA26), PGLA1383_LOCUS47700 (A0A813H1T9)
  D-glucose 6-phosphate = 1D-myo-inositol 3-phosphate [RHEA:10716]
Step 2 of 2: inositol-phosphate phosphatase (EC 3.1.3.25). Genes: PGLA1383_LOCUS16009 (A0A813EEF6), PGLA1383_LOCUS27705 (A0A813FHK8), PGLA1383_LOCUS54822 (A0A813HNH5)
  a myo-inositol phosphate + H2O = myo-inositol + phosphate [RHEA:24056]
